Organism: Arabidopsis thaliana
Source: MapMan bin assignment (MapMan store resource 532)

Genes assigned to this bin (1):
- SRD2 (snRNA activating complex family protein)

MapMan bin: RNA biosynthesis > RNA polymerase II-dependent transcription > transcription initiation > SNAP snRNA transcription factor complex > component SNAPC3/SRD2
Identifier: 15.3.3.7.2
Parent bin: RNA biosynthesis > RNA polymerase II-dependent transcription > transcription initiation > SNAP snRNA transcription factor complex
